Organism: Stenotrophomonas chelatiphaga. Proteins placed by automatic annotation (unreviewed entries).

Sub-pathway: (S)-tetrahydrodipicolinate from L-aspartate
Step 1 of 4: aspartate kinase (EC 2.7.2.4); homoserine dehydrogenase (EC 1.1.1.3). Genes: ABB28_00500 (A0A0R0DI24)
  L-aspartate + ATP = 4-phospho-L-aspartate + ADP [RHEA:23776]
  L-homoserine + NADP(+) = L-aspartate 4-semialdehyde + NADPH + H(+) [RHEA:15761]
  L-homoserine + NAD(+) = L-aspartate 4-semialdehyde + NADH + H(+) [RHEA:15757]
Step 2 of 4: aspartate-semialdehyde dehydrogenase (EC 1.2.1.11). Genes: asd (ABB28_15270, A0A0R0CW19)
  L-aspartate 4-semialdehyde + phosphate + NADP(+) = 4-phospho-L-aspartate + NADPH + H(+) [RHEA:24284]
Step 3 of 4: 4-hydroxy-tetrahydrodipicolinate synthase (EC 4.3.3.7). Genes: dapA (ABB28_11770, A0A0R0CVP8)
  L-aspartate 4-semialdehyde + pyruvate = (2S,4S)-4-hydroxy-2,3,4,5-tetrahydrodipicolinate + H2O + H(+) [RHEA:34171]
Step 4 of 4: 4-hydroxy-tetrahydrodipicolinate reductase (EC 1.17.1.8). Genes: dapB (ABB28_13620, A0A0R0CUE5)
  (S)-2,3,4,5-tetrahydrodipicolinate + NADP(+) + H2O = (2S,4S)-4-hydroxy-2,3,4,5-tetrahydrodipicolinate + NADPH + H(+) [RHEA:35331]
  (S)-2,3,4,5-tetrahydrodipicolinate + NAD(+) + H2O = (2S,4S)-4-hydroxy-2,3,4,5-tetrahydrodipicolinate + NADH + H(+) [RHEA:35323]

Sub-pathway: LL-2,6-diaminopimelate from (S)-tetrahydrodipicolinate (succinylase route)
Step 1 of 3: 2,3,4,5-tetrahydropyridine-2,6-dicarboxylate N-succinyltransferase (EC 2.3.1.117). Genes: dapD (ABB28_06550, A0A0R0CYP0)
  (S)-2,3,4,5-tetrahydrodipicolinate + succinyl-CoA + H2O = (S)-2-succinylamino-6-oxoheptanedioate + CoA [RHEA:17325]
Step 3 of 3: succinyl-diaminopimelate desuccinylase (EC 3.5.1.18). Genes: dapE (ABB28_06560, A0A0R0DAR2)
  N-succinyl-(2S,6S)-2,6-diaminopimelate + H2O = (2S,6S)-2,6-diaminopimelate + succinate [RHEA:22608]

Sub-pathway: DL-2,6-diaminopimelate from LL-2,6-diaminopimelate
Step 1 of 1: diaminopimelate epimerase (EC 5.1.1.7). Genes: dapF (ABB28_12240, A0A0R0D5L4)
  (2S,6S)-2,6-diaminopimelate = meso-2,6-diaminopimelate [RHEA:15393]

Not placed at a step:
Other members. Genes: ABB28_02125 (A0A0R0DHJ2)

Pathway: L-lysine biosynthesis via DAP pathway (amino-acid biosynthesis) in Stenotrophomonas chelatiphaga.
